MapMan bin: Protein biosynthesis > aminoacyl-tRNA synthetase activities > tyrosine-tRNA ligase
Species: Ceratophyllum demersum
Database: MapMan bin assignment (PLAZA 5.0)
Identifier: 17.2.21
Parent bin: Protein biosynthesis > aminoacyl-tRNA synthetase activities

Genes assigned to this bin (4):
- CDE02G3904
- CDE04G3144
- CDE05G0570
- CDE05G2156
